A KEGG organism pathway
Organism: Streptomyces griseorubiginosus (Prokaryotes > Bacteria > Actinomycetota > Streptomyces)
Projected from a reference pathway through KEGG orthologs, so not all of it need apply to this organism.

[Genes]
wecA_1 (DWG14_02777): Decaprenyl-phosphate N-acetylglucosaminephosphotransferase [K02851; EC 2.7.8.33, 2.7.8.35]
wecA_2 (DWG14_04001): Decaprenyl-phosphate N-acetylglucosaminephosphotransferase [K02851; EC 2.7.8.33, 2.7.8.35]

This pathway is O-Antigen repeat unit biosynthesis - Streptomyces griseorubiginosus.
KEGG pathway sge00542
Class: Metabolism > Glycan biosynthesis and metabolism
